Amino sugar and nucleotide sugar metabolism - Planococcus halotolerans
KEGG pathway play00520
Organism: Planococcus halotolerans (Prokaryotes > Bacteria > Bacilli > Planococcus)
Derived from the reference map by orthology, which does not show that the pathway is active here.
Only part of this genome's gene assignments is listed here.
Class: Metabolism > Glycan biosynthesis and metabolism

[UDP-MurNAc biosynthesis, Fru-6P => UDP-MurNAc (module M00995, complete in this genome)]
(1) D-Fructose 6-phosphate => D-Glucosamine 6-phosphate. L-Glutamine + D-Fructose 6-phosphate <=> L-Glutamate + D-Glucosamine 6-phosphate (R00768, EC 2.6.1.16). Catalysed by glutamine---fructose-6-phosphate transaminase (isomerizing): glmS (DNR44_002725).
(2) D-Glucosamine 6-phosphate <=> alpha-D-Glucosamine 1-phosphate. alpha-D-Glucosamine 1-phosphate <=> D-Glucosamine 6-phosphate (R02060, EC 5.4.2.10). Catalysed by phosphoglucosamine mutase: DNR44_002730.
(3) alpha-D-Glucosamine 1-phosphate => N-Acetyl-alpha-D-glucosamine 1-phosphate. Acetyl-CoA + alpha-D-Glucosamine 1-phosphate <=> CoA + N-Acetyl-alpha-D-glucosamine 1-phosphate (R05332, EC 2.3.1.157). Catalysed by bifunctional UDP-N-acetylglucosamine pyrophosphorylase / glucosamine-1-phosphate N-acetyltransferase: glmU (DNR44_003420).
(4) N-Acetyl-alpha-D-glucosamine 1-phosphate => UDP-N-acetyl-alpha-D-glucosamine. UTP + N-Acetyl-alpha-D-glucosamine 1-phosphate <=> Diphosphate + UDP-N-acetyl-alpha-D-glucosamine (R00416, EC 2.7.7.23). Catalysed by bifunctional UDP-N-acetylglucosamine pyrophosphorylase / glucosamine-1-phosphate N-acetyltransferase: glmU.
(5) UDP-N-acetyl-alpha-D-glucosamine => UDP-N-acetyl-3-(1-carboxyvinyl)-D-glucosamine. Phosphoenolpyruvate + UDP-N-acetyl-alpha-D-glucosamine <=> UDP-N-acetyl-3-(1-carboxyvinyl)-D-glucosamine + Orthophosphate (R00660, EC 2.5.1.7). Catalysed by UDP-N-acetylglucosamine 1-carboxyvinyltransferase: DNR44_007605, murA (DNR44_007735).
(6) UDP-N-acetyl-3-(1-carboxyvinyl)-D-glucosamine => UDP-N-acetylmuramate. UDP-N-acetylmuramate + NAD+ <=> UDP-N-acetyl-3-(1-carboxyvinyl)-D-glucosamine + NADH + H+ (R03191, EC 1.3.1.98). Catalysed by UDP-N-acetylmuramate dehydrogenase: murB (DNR44_001010). Alternatively: UDP-N-acetylmuramate + NADP+ <=> UDP-N-acetyl-3-(1-carboxyvinyl)-D-glucosamine + NADPH + H+ (R03192, EC 1.3.1.98). Catalysed by UDP-N-acetylmuramate dehydrogenase: murB.

[UDP-Glc biosynthesis, Glc => UDP-Glc (module M00549, complete in this genome)]
(1) alpha-D-Glucose => alpha-D-Glucose 6-phosphate. ATP + alpha-D-Glucose <=> ADP + alpha-D-Glucose 6-phosphate (R01786, EC 2.7.1.2). Catalysed by glucokinase: DNR44_016180.
(2) alpha-D-Glucose 6-phosphate <=> D-Glucose 1-phosphate. D-Glucose 1-phosphate <=> alpha-D-Glucose 6-phosphate (R00959, EC 5.4.2.2). Catalysed by phosphoglucomutase: DNR44_015520.
(3) D-Glucose 1-phosphate <=> UDP-glucose. UTP + D-Glucose 1-phosphate <=> Diphosphate + UDP-glucose (R00289, EC 2.7.7.9). Catalysed by UTP--glucose-1-phosphate uridylyltransferase: galU (DNR44_007970), galU (DNR44_008265), galU (DNR44_008570).

[Further reactions]
UDP-glucose => UDP-glucuronate. UDP-glucose + H2O + 2 NAD+ <=> UDP-glucuronate + 2 NADH + 2 H+ (R00286, EC 1.1.1.22). Catalysed by UDPglucose 6-dehydrogenase: DNR44_007975.
UDP-N-acetyl-alpha-D-glucosamine <=> UDP-N-acetyl-D-mannosamine (R00420, EC 5.1.3.14). Catalysed by UDP-N-acetylglucosamine 2-epimerase (non-hydrolysing): DNR44_007675.
N-Acetyl-D-glucosamine 6-phosphate => D-Glucosamine 6-phosphate. N-Acetyl-D-glucosamine 6-phosphate + H2O <=> D-Glucosamine 6-phosphate + Acetate (R02059, EC 3.5.1.25). Catalysed by N-acetylglucosamine-6-phosphate deacetylase: nagA (DNR44_000220).
alpha-D-Glucose 6-phosphate <=> beta-D-Fructose 6-phosphate (R02740, EC 5.3.1.9). Catalysed by glucose-6-phosphate isomerase: DNR44_016145.
alpha-D-Glucose 6-phosphate <=> D-Fructose 6-phosphate (R13199, EC 5.3.1.9). Catalysed by glucose-6-phosphate isomerase: DNR44_016145.
D-Glucose 1-phosphate <=> ADP-glucose. ATP + D-Glucose 1-phosphate <=> Diphosphate + ADP-glucose (R00948, EC 2.7.7.27). Catalysed by glucose-1-phosphate adenylyltransferase: DNR44_001900, DNR44_001905.
D-Glucose 1-phosphate => dTDP-glucose. dTTP + D-Glucose 1-phosphate <=> Diphosphate + dTDP-glucose (R02328, EC 2.7.7.24). Catalysed by glucose-1-phosphate thymidylyltransferase: rfbA (DNR44_008010).
1,4-beta-D-Xylan => D-Xylose. D-Xylose + 1,4-beta-D-Xylan <=> 1,4-beta-D-Xylan + H2O (R01433, EC 3.2.1.37). Catalysed by xylan 1,4-beta-xylosidase: DNR44_000325.

[Modules complete in this genome]
UDP-Glc biosynthesis, Glc => UDP-Glc (M00549)
UDP-GlcNAc biosynthesis, prokaryotes, Fru-6P => UDP-GlcNAc (M00909)
UDP-MurNAc biosynthesis, Fru-6P => UDP-MurNAc (M00995)
